Ubiquinone biosynthesis in Bradyrhizobium lablabi

Class: Cofactor biosynthesis. Proteins placed by automatic annotation (unreviewed entries).

Member: 4-hydroxybenzoate polyprenyltransferase (EC 2.5.1.39). Genes: ubiA (CQ14_16695, A0A0R3MHG7), ubiA (SAMN05444159_5243, A0A1M6YKE0)
  all-trans-octaprenyl diphosphate + 4-hydroxybenzoate = 4-hydroxy-3-(all-trans-octaprenyl)benzoate + diphosphate [RHEA:27782]
Member: 2-methoxy-6-polyprenyl-1,4-benzoquinol methylase (EC 2.1.1.201); demethylmenaquinone methyltransferase (EC 2.1.1.163). Genes: ubiE (CQ14_12175, A0A0R3MIQ8), ubiE (SAMN05444159_3768, A0A1M6U2L0)
  a 2-methoxy-6-(all-trans-polyprenyl)benzene-1,4-diol + S-adenosyl-L-methionine = a 5-methoxy-2-methyl-3-(all-trans-polyprenyl)benzene-1,4-diol + S-adenosyl-L-homocysteine + H(+) [RHEA:28286]
  a 2-demethylmenaquinol + S-adenosyl-L-methionine = a menaquinol + S-adenosyl-L-homocysteine + H(+) [RHEA:42640]
Member: 3-demethylubiquinol 3-O-methyltransferase (EC 2.1.1.64); 2-polyprenyl-6-hydroxyphenol methylase (EC 2.1.1.222). Genes: ubiG (CQ14_27265, A0A0R3MJQ3), ubiG (SAMN05444159_3559, A0A1M6TE25)
  a 3-demethylubiquinol + S-adenosyl-L-methionine = a ubiquinol + S-adenosyl-L-homocysteine + H(+) [RHEA:44380]
  a 3-(all-trans-polyprenyl)benzene-1,2-diol + S-adenosyl-L-methionine = a 2-methoxy-6-(all-trans-polyprenyl)phenol + S-adenosyl-L-homocysteine + H(+) [RHEA:31411]
Other members. Genes: CQ14_12975 (A0A0R3MBU6), CQ14_12180 (A0A0R3MIZ0), ubiV (CQ14_07475, A0A0R3MN18), ubiU (CQ14_07470, A0A0R3MN79), CQ14_33490 (A0A0R3MTH6), SAMN05444159_3769 (A0A1M6U2U8), SAMN05444159_3923 (A0A1M6UIH4), SAMN05444159_7533 (A0A1M7FL68)
